Organism: Acetobacter okinawensis. Proteins placed by automatic annotation (unreviewed entries).

Member: D-alanine--D-alanine ligase (EC 6.3.2.4). Genes: ddl (HK26_02265, A0A252BUB4)
  2 D-alanine + ATP = D-alanyl-D-alanine + ADP + phosphate + H(+) [RHEA:11224]
Member: UDP-N-acetylmuramate dehydrogenase (EC 1.3.1.98). Genes: murB (HK26_02270, A0A252BU91)
  UDP-N-acetyl-alpha-D-muramate + NADP(+) = UDP-N-acetyl-3-O-(1-carboxyvinyl)-alpha-D-glucosamine + NADPH + H(+) [RHEA:12248]
Member: glutamate racemase (EC 5.1.1.3). Genes: murI (HK26_10550, A0A252BWW6)
  L-glutamate = D-glutamate [RHEA:12813]
Member: UDP-N-acetylmuramoyl-L-alanine--D-glutamate ligase (EC 6.3.2.9). Genes: murD (HK26_02290, A0A252BUA8)
  UDP-N-acetyl-alpha-D-muramoyl-L-alanine + D-glutamate + ATP = UDP-N-acetyl-alpha-D-muramoyl-L-alanyl-D-glutamate + ADP + phosphate + H(+) [RHEA:16429]
Member: UDP-N-acetylglucosamine 1-carboxyvinyltransferase (EC 2.5.1.7). Genes: murA (HK26_12690, A0A252BVV3)
  phosphoenolpyruvate + UDP-N-acetyl-alpha-D-glucosamine = UDP-N-acetyl-3-O-(1-carboxyvinyl)-alpha-D-glucosamine + phosphate [RHEA:18681]
Member: UDP-N-acetylmuramate--L-alanine ligase (EC 6.3.2.8). Genes: murC (HK26_02275, A0A252BUE5)
  UDP-N-acetyl-alpha-D-muramate + L-alanine + ATP = UDP-N-acetyl-alpha-D-muramoyl-L-alanine + ADP + phosphate + H(+) [RHEA:23372]
Member: UDP-N-acetylmuramoyl-L-alanyl-D-glutamate--2,6-diaminopimelate ligase (EC 6.3.2.13). Genes: murE (HK26_02305, A0A252BUM5)
  UDP-N-acetyl-alpha-D-muramoyl-L-alanyl-D-glutamate + meso-2,6-diaminopimelate + ATP = UDP-N-acetyl-alpha-D-muramoyl-L-alanyl-gamma-D-glutamyl-meso-2,6-diaminopimelate + ADP + phosphate + H(+) [RHEA:23676]
Member: peptidoglycan glycosyltransferase (EC 2.4.99.28). Genes: HK26_08580 (A0A252BRG7), mrdB (HK26_12800, A0A252BV51)
  [GlcNAc-(1->4)-Mur2Ac(oyl-L-Ala-gamma-D-Glu-L-Lys-D-Ala-D-Ala)](n)-di-trans,octa-cis-undecaprenyl diphosphate + beta-D-GlcNAc-(1->4)-Mur2Ac(oyl-L-Ala-gamma-D-Glu-L-Lys-D-Ala-D-Ala)-di-trans,octa-cis-undecaprenyl diphosphate = [GlcNAc-(1->4)-Mur2Ac(oyl-L-Ala-gamma-D-Glu-L-Lys-D-Ala-D-Ala)](n+1)-di-trans,octa-cis-undecaprenyl diphosphate + di-trans,octa-cis-undecaprenyl diphosphate + H(+) [RHEA:23708]
Member: UDP-N-acetylmuramoyl-tripeptide--D-alanyl-D-alanine ligase (EC 6.3.2.10). Genes: murF (HK26_02300, A0A252BUP9)
  D-alanyl-D-alanine + UDP-N-acetyl-alpha-D-muramoyl-L-alanyl-gamma-D-glutamyl-meso-2,6-diaminopimelate + ATP = UDP-N-acetyl-alpha-D-muramoyl-L-alanyl-gamma-D-glutamyl-meso-2,6-diaminopimeloyl-D-alanyl-D-alanine + ADP + phosphate + H(+) [RHEA:28374]
Member: phospho-N-acetylmuramoyl-pentapeptide-transferase (EC 2.7.8.13). Genes: mraY (HK26_02295, A0A252BUD0)
  UDP-N-acetyl-alpha-D-muramoyl-L-alanyl-gamma-D-glutamyl-meso-2,6-diaminopimeloyl-D-alanyl-D-alanine + di-trans,octa-cis-undecaprenyl phosphate = di-trans,octa-cis-undecaprenyl diphospho-N-acetyl-alpha-D-muramoyl-L-alanyl-D-glutamyl-meso-2,6-diaminopimeloyl-D-alanyl-D-alanine + UMP [RHEA:28386]
Member: undecaprenyldiphospho-muramoylpentapeptide beta-N-acetylglucosaminyltransferase (EC 2.4.1.227). Genes: murG (HK26_02280, A0A252BUJ1)
  di-trans,octa-cis-undecaprenyl diphospho-N-acetyl-alpha-D-muramoyl-L-alanyl-D-glutamyl-meso-2,6-diaminopimeloyl-D-alanyl-D-alanine + UDP-N-acetyl-alpha-D-glucosamine = di-trans,octa-cis-undecaprenyl diphospho-[N-acetyl-alpha-D-glucosaminyl-(1->4)]-N-acetyl-alpha-D-muramoyl-L-alanyl-D-glutamyl-meso-2,6-diaminopimeloyl-D-alanyl-D-alanine + UDP + H(+) [RHEA:31227]
Other members. Genes: HK26_10970 (A0A252BX64), murJ (HK26_00370, A0A252BYR5)

Pathway: peptidoglycan biosynthesis (cell wall biogenesis) in Acetobacter okinawensis.
